MapMan bin: Amino acid metabolism > degradation > branched-chain amino acid > leucine > methylcrotonoyl-CoA carboxylase heterodimer
Species: Secale cereale
Database: MapMan bin assignment (PLAZA 5.0)
Identifier: 4.2.7.5.1
Parent bin: Amino acid metabolism > degradation > branched-chain amino acid > leucine
Child terms with annotated genes: Amino acid metabolism > degradation > branched-chain amino acid > leucine > methylcrotonoyl-CoA carboxylase heterodimer > subunit alpha (1); Amino acid metabolism > degradation > branched-chain amino acid > leucine > methylcrotonoyl-CoA carboxylase heterodimer > subunit beta (1)

Amino acid metabolism > degradation > branched-chain amino acid > leucine > methylcrotonoyl-CoA carboxylase heterodimer > subunit alpha (1):
GWHGASIY024530

Amino acid metabolism > degradation > branched-chain amino acid > leucine > methylcrotonoyl-CoA carboxylase heterodimer > subunit beta (1):
GWHGASIY021824
